A KEGG organism pathway
Organism: Barrientosiimonas endolithica (Prokaryotes > Bacteria > Actinomycetota > Barrientosiimonas)
The steps and any description are KEGG's general ones. This genome's genes are matched to them by orthology.

[Reactions]
  UDP-glucose => UDP-glucuronate. UDP-glucose + H2O + 2 NAD+ <=> UDP-glucuronate + 2 NADH + 2 H+ (R00286, EC 1.1.1.22). Catalysed by UDPglucose 6-dehydrogenase: GCM100_08580.
  D-Glucuronolactone <=> D-Glucarate. D-Glucuronolactone + NAD+ + 2 H2O <=> D-Glucarate + NADH + H+ (R02957, EC 1.2.1.3). Catalysed by aldehyde dehydrogenase (NAD+): GCM100_32870.
  2,5-Dioxopentanoate <=> 2-Oxoglutarate. 2,5-Dioxopentanoate + NADP+ + H2O <=> 2-Oxoglutarate + NADPH + H+ (R00264, EC 1.2.1.3). Catalysed by aldehyde dehydrogenase (NAD+): GCM100_32870.

Name of this pathway: Ascorbate and aldarate metabolism - Barrientosiimonas endolithica
KEGG pathway bei00053
Class: Metabolism > Carbohydrate metabolism
